# Ribosome - Chelonus insularis
KEGG pathway cins03010
Organism: Chelonus insularis (Eukaryotes > Animals > Insects > Hymenoptera)
The steps and any description are KEGG's general ones. This genome's genes are matched to them by orthology.
Class: Genetic Information Processing > Translation

Genes
- 118065671: small subunit ribosomal RNA [K01979]
- 118066123: small subunit ribosomal RNA [K01979]
- 118066382: small subunit ribosomal RNA [K01979]
- 118066383: small subunit ribosomal RNA [K01979]
- 118066385: small subunit ribosomal RNA [K01979]
- 118066393: small subunit ribosomal RNA [K01979]
- 118066568: small subunit ribosomal RNA [K01979]
- 118067119: small subunit ribosomal RNA [K01979]
- 118067147: small subunit ribosomal RNA [K01979]
- 118067216: small subunit ribosomal RNA [K01979]
- 118067351: small subunit ribosomal RNA [K01979]
- 118067613: small subunit ribosomal RNA [K01979]
- 118067614: small subunit ribosomal RNA [K01979]
- 118068848: small subunit ribosomal RNA [K01979]
- 118069142: small subunit ribosomal RNA [K01979]
- 118069652: small subunit ribosomal RNA [K01979]
- 118070596: small subunit ribosomal RNA [K01979]
- 118070838: small subunit ribosomal RNA [K01979]
- 118071551: small subunit ribosomal RNA [K01979]
- 118071552: small subunit ribosomal RNA [K01979]
- 118072227: small subunit ribosomal RNA [K01979]
- 118073405: small subunit ribosomal RNA [K01979]
- 118073784: small subunit ribosomal RNA [K01979]
- 118073785: small subunit ribosomal RNA [K01979]
- 118065672: large subunit ribosomal RNA [K01982]
- 118066386: large subunit ribosomal RNA [K01982]
- 118067148: large subunit ribosomal RNA [K01982]
- 118069653: large subunit ribosomal RNA [K01982]
- 118071553: large subunit ribosomal RNA [K01982]
- 118071554: large subunit ribosomal RNA [K01982]
- 118073406: large subunit ribosomal RNA [K01982]
- 118063776: 5S ribosomal RNA [K01981]
- 118063777: 5S ribosomal RNA [K01981]
- 118063778: 5S ribosomal RNA [K01981]
- 118063779: 5S ribosomal RNA [K01981]
- 118063780: 5S ribosomal RNA [K01981]
- 118063781: 5S ribosomal RNA [K01981]
- 118064239: 5S ribosomal RNA [K01981]
- 118064240: 5S ribosomal RNA [K01981]
- 118071550: 5S ribosomal RNA [K01981]
- 118071555: 5S ribosomal RNA [K01981]
- 118071556: 5S ribosomal RNA [K01981]
- 118072525: 5S ribosomal RNA [K01981]
- 118072526: 5S ribosomal RNA [K01981]
- 118072527: 5S ribosomal RNA [K01981]
- 118073401: 5S ribosomal RNA [K01981]
- 118065670: 5.8S ribosomal RNA [K01986]
- 118066121: 5.8S ribosomal RNA [K01986]
- 118066354: 5.8S ribosomal RNA [K01986]
- 118066381: 5.8S ribosomal RNA [K01986]
- 118066390: 5.8S ribosomal RNA [K01986]
- 118066391: 5.8S ribosomal RNA [K01986]
- 118066392: 5.8S ribosomal RNA [K01986]
- 118066567: 5.8S ribosomal RNA [K01986]
- 118067116: 5.8S ribosomal RNA [K01986]
- 118067118: 5.8S ribosomal RNA [K01986]
- 118067146: 5.8S ribosomal RNA [K01986]
- 118067215: 5.8S ribosomal RNA [K01986]
- 118067350: 5.8S ribosomal RNA [K01986]
- 118067611: 5.8S ribosomal RNA [K01986]
- 118067612: 5.8S ribosomal RNA [K01986]
- 118068847: 5.8S ribosomal RNA [K01986]
- 118069141: 5.8S ribosomal RNA [K01986]
- 118069651: 5.8S ribosomal RNA [K01986]
- 118070595: 5.8S ribosomal RNA [K01986]
- 118070835: 5.8S ribosomal RNA [K01986]
- 118071557: 5.8S ribosomal RNA [K01986]
- 118071558: 5.8S ribosomal RNA [K01986]
- 118072226: 5.8S ribosomal RNA [K01986]
- 118073404: 5.8S ribosomal RNA [K01986]
- 118073782: 5.8S ribosomal RNA [K01986]
- 118073783: 5.8S ribosomal RNA [K01986]
- sta (118064788): 40S ribosomal protein SA [K02998]
- RpS2 (118065658): 40S ribosomal protein S2 [K02981]
- RpS3 (118068051): 40S ribosomal protein S3 [K02985]
- 118071262: 40S ribosomal protein S3a [K02984]
- 118071884: 40S ribosomal protein S3a [K02984]
- RpS4 (118073954): 40S ribosomal protein S4 [K02987]
- RpS5a (118065412): 40S ribosomal protein S5 [K02989]
- RpS6 (118069528): 40S ribosomal protein S6 [K02991]
- RpS7 (118071911): 40S ribosomal protein S7 [K02993]
- RpS8 (118068261): 40S ribosomal protein S8 [K02995]
- 118074172: 40S ribosomal protein S8-like [K02995]
- RpS9 (118063906): 40S ribosomal protein S9 [K02997]
- RpS10b (118068187): 40S ribosomal protein S10-like [K02947]
- RpS11 (118070719): 40S ribosomal protein S11 [K02949]
- RpS12 (118069751): 40S ribosomal protein S12 [K02951]
- RpS13 (118067358): 40S ribosomal protein S13 [K02953]
- Rps14 (118064975): 40S ribosomal protein S14a [K02955]
- RpS15 (118074619): 40S ribosomal protein S15 [K02958]
- 118066210: 40S ribosomal protein S15Aa [K02957]
- RpS16 (118063658): 40S ribosomal protein S16 [K02960]
- RpS17 (118067213): 40S ribosomal protein S17 [K02962]
- RpS18 (118073734): 40S ribosomal protein S18 [K02964]
- 118071974: 40S ribosomal protein S19-like [K02966]
- RpS20 (118069309): 40S ribosomal protein S20 [K02969]
- RpS21 (118072689): 40S ribosomal protein S21 [K02971]
- RpS23 (118065730): 40S ribosomal protein S23 [K02973]
- RpS24 (118066520): 40S ribosomal protein S24 isoform X1 [K02974]
- RpS25 (118073131): 40S ribosomal protein S25 [K02975]
- RpS26 (118070966): 40S ribosomal protein S26 [K02976]
- 118070103: 40S ribosomal protein S27-like [K02978]
- RpS27 (118071136): 40S ribosomal protein S27 [K02978]
- RpS27A (118065449): ubiquitin-40S ribosomal protein S27a [K02977]
- RpS28b (118073319): 40S ribosomal protein S28 [K02979]
- RpS29 (118068193): 40S ribosomal protein S29 [K02980]
- RpS30 (118065836): uncharacterized protein LOC118065836 [K02983]
- Rack1 (118070994): guanine nucleotide-binding protein subunit beta-like protein [K14753]
- mRpS2 (118069526): 28S ribosomal protein S2, mitochondrial isoform X1 [K02967]
- mRpS6 (118074420): probable 28S ribosomal protein S6, mitochondrial [K02990]
- mRpS7 (118066905): 28S ribosomal protein S7, mitochondrial [K02992]
- mRpS9 (118067163): 28S ribosomal protein S9, mitochondrial [K02996]
- mRpS10 (118068927): 28S ribosomal protein S10, mitochondrial [K02946]
- mRpS11 (118063847): 28S ribosomal protein S11, mitochondrial isoform X1 [K02948]
- tko (118071733): 40S ribosomal protein S12, mitochondrial [K02950]
- mRpS14 (118073326): 28S ribosomal protein S14, mitochondrial [K02954]
- mRpS16 (118065418): probable 28S ribosomal protein S16, mitochondrial [K02959]
- mRpS17 (118063950): 28S ribosomal protein S17, mitochondrial [K02961]
- mRpS18C (118069830): 28S ribosomal protein S18c, mitochondrial [K02963]
- mRpS18A (118069970): 28S ribosomal protein S18a, mitochondrial [K02963]
- mRpS21 (118068498): 28S ribosomal protein S21, mitochondrial [K02970]
- mRpS18B (118074166): 28S ribosomal protein S18b, mitochondrial [K16174]
- mRpS23 (118065953): 28S ribosomal protein S23, mitochondrial [K17402]
- mRpS24 (118069184): 28S ribosomal protein S24, mitochondrial [K17403]
- mRpS25 (118073914): probable 28S ribosomal protein S25, mitochondrial [K17404]
- mRpS28 (118070718): 28S ribosomal protein S28, mitochondrial [K17407]
- mRpS29 (118066867): 28S ribosomal protein S29, mitochondrial [K17408]
- mRpS33 (118064745): 28S ribosomal protein S33, mitochondrial [K17411]
- mRpS35 (118068577): 28S ribosomal protein S35, mitochondrial [K17413]
- 118066897: 28S ribosomal protein S36, mitochondrial [K17414]
- 118072983: uncharacterized protein LOC118072983 [K27290]
- RpL3 (118072566): 60S ribosomal protein L3 [K02925]
- RpL4 (118072766): 60S ribosomal protein L4 [K02930]
- RpL5 (118064094): 60S ribosomal protein L5 [K02932]
- RpL6 (118065615): 60S ribosomal protein L6 [K02934]
- RpL7 (118066117): 60S ribosomal protein L7 [K02937]
- RpL7A (118071987): 60S ribosomal protein L7a [K02936]
- RpL8 (118073190): 60S ribosomal protein L8 [K02938]
- RpL9 (118071863): 60S ribosomal protein L9 [K02940]
- RpL10 (118071296): 60S ribosomal protein L10 [K02866]
- RpL10Ab (118072563): 60S ribosomal protein L10a [K02865]
- RpL11 (118070961): 60S ribosomal protein L11 isoform X1 [K02868]
- RpL12 (118073340): 60S ribosomal protein L12 [K02870]
- RpL13 (118071317): 60S ribosomal protein L13 [K02873]
- RpL13A (118067166): 60S ribosomal protein L13a [K02872]
- RpL14 (118073998): 60S ribosomal protein L14 isoform X1 [K02875]
- RpL15 (118072518): 60S ribosomal protein L15 [K02877]
- RpL17 (118066802): 60S ribosomal protein L17 [K02880]
- RpL18 (118069588): 60S ribosomal protein L18 [K02883]
- RpL18A (118064175): 60S ribosomal protein L18a [K02882]
- RpL19 (118065881): 60S ribosomal protein L19 [K02885]
- RpL21 (118074660): 60S ribosomal protein L21 [K02889]
- 118074362: 60S ribosomal protein L22-like [K02891]
- RpL23 (118074511): 60S ribosomal protein L23 [K02894]
- RpL23A (118071285): 60S ribosomal protein L23a [K02893]
- RpL24 (118067449): 60S ribosomal protein L24 [K02896]
- RpL24-like (118069642): probable ribosome biogenesis protein RLP24 [K02896]
- RpL26 (118074681): 60S ribosomal protein L26 [K02898]
- RpL27 (118072789): 60S ribosomal protein L27 [K02901]
- RpL27A (118072642): 60S ribosomal protein L27a [K02900]
- RpL28 (118069451): 60S ribosomal protein L28 [K02903]
- RpL29 (118071706): 60S ribosomal protein L29 [K02905]
- RpL30 (118069453): 60S ribosomal protein L30 [K02908]
- RpL31 (118073451): 60S ribosomal protein L31 [K02910]
- RpL32 (118071582): 60S ribosomal protein L32 [K02912]
- 118073583: 60S ribosomal protein L34-like [K02915]
- 118066880: 60S ribosomal protein L35-like [K02918]
- 118070906: 60S ribosomal protein L35-like [K02918]
- RpL35A (118066027): 60S ribosomal protein L35a [K02917]
- RpL36 (118069737): 60S ribosomal protein L36 [K02920]
- RpL37a (118064208): probable 60S ribosomal protein L37-A [K02922]
- RpL37A (118072393): 60S ribosomal protein L37a [K02921]
- RpL38 (118067711): 60S ribosomal protein L38 [K02923]
- RpL39 (118073045): 60S ribosomal protein L39 [K02924]
- RpL40 (118074070): ubiquitin-60S ribosomal protein L40 [K02927]
- RpL36A (118073964): 60S ribosomal protein L44 isoform X1 [K02929]
- RpLP0 (118067186): 60S acidic ribosomal protein P0 [K02941]
- RpLP1 (118064097): 60S acidic ribosomal protein P1 [K02942]
- RpLP2 (118073549): 60S acidic ribosomal protein P2 [K02943]
- mRpL1 (118067834): 39S ribosomal protein L1, mitochondrial [K02863]
- mRpL2 (118073494): 39S ribosomal protein L2, mitochondrial [K02886]
- mRpL3 (118070909): 39S ribosomal protein L3, mitochondrial [K02906]
- 118073225: 39S ribosomal protein L4, mitochondrial-like [K02926]
- mRpL4 (118073386): 39S ribosomal protein L4, mitochondrial-like [K02926]
- mRpL11 (118066058): 39S ribosomal protein L11, mitochondrial [K02867]
- mRpL12 (118067325): 39S ribosomal protein L12, mitochondrial [K02935]
- mRpL13 (118071897): 39S ribosomal protein L13, mitochondrial [K02871]
- mRpL14 (118069109): 39S ribosomal protein L14, mitochondrial [K02874]
- mRpL15 (118070919): 39S ribosomal protein L15, mitochondrial [K02876]
- mRpL16 (118074737): 39S ribosomal protein L16, mitochondrial [K02878]
- mRpL17 (118069734): 39S ribosomal protein L17, mitochondrial [K02879]
- mRpL18 (118068571): 39S ribosomal protein L18, mitochondrial [K02881]
- mRpL19 (118073027): 39S ribosomal protein L19, mitochondrial [K02884]
- mRpL20 (118075043): 39S ribosomal protein L20, mitochondrial [K02887]
- mRpL22 (118073044): 39S ribosomal protein L22, mitochondrial isoform X1 [K02890]
- mRpL23 (118065727): 39S ribosomal protein L23, mitochondrial [K02892]
- mRpL24 (118072211): probable 39S ribosomal protein L24, mitochondrial [K02895]
- mRpL27 (118068964): 39S ribosomal protein L27, mitochondrial [K02899]
- mRpL28 (118070721): 39S ribosomal protein L28, mitochondrial [K02902]
- mRpL30 (118072973): 39S ribosomal protein L30, mitochondrial [K02907]
- mRpL32 (118069019): 39S ribosomal protein L32, mitochondrial [K02911]
- mRpL33 (118069873): 39S ribosomal protein L33, mitochondrial [K02913]
- mRpL38 (118068347): 39S ribosomal protein L38, mitochondrial isoform X1 [K17419]
- mRpL39 (118068835): 39S ribosomal protein L39, mitochondrial [K17420]
- mRpL40 (118069962): 39S ribosomal protein L40, mitochondrial [K17421]
- mRpL41 (118069628): 39S ribosomal protein L41, mitochondrial [K17422]
- mRpL43 (118074949): 39S ribosomal protein L43, mitochondrial isoform X1 [K17424]
- mRpL45 (118070216): probable 39S ribosomal protein L45, mitochondrial [K17426]
- mRpL47 (118070769): 39S ribosomal protein L47, mitochondrial [K17428]
- mRpL48 (118068840): 39S ribosomal protein L48, mitochondrial [K17429]
- mRpL51 (118066138): 39S ribosomal protein L51, mitochondrial [K17432]
- mRpL52 (118067710): 39S ribosomal protein L52, mitochondrial [K17433]
- mRpL53 (118064604): 39S ribosomal protein L53, mitochondrial [K17434]
- mRpL54 (118071322): 39S ribosomal protein L54, mitochondrial isoform X1 [K17435]
- mRpL55 (118071213): 39S ribosomal protein L55, mitochondrial [K17436]
- 118065504: uncharacterized protein LOC118065504 [K29076]
- 118068364: peptidyl-tRNA hydrolase ICT1, mitochondrial [K15033; EC 3.1.1.29]
- CRIF (118070666): growth arrest and DNA damage-inducible proteins-interacting protein 1 [K29077]
